L-lysine degradation via saccharopine pathway in Polaribacter glomeratus

Class: Amino-acid degradation. Proteins placed by automatic annotation (unreviewed entries).

Sub-pathway: glutaryl-CoA from L-lysine
Step 6 of 6: dihydrolipoyllysine-residue succinyltransferase (EC 2.3.1.61). Genes: BTO16_11260 (A0A2S7WFS6)
  N(6)-[(R)-dihydrolipoyl]-L-lysyl-[protein] + succinyl-CoA = N(6)-[(R)-S(8)-succinyldihydrolipoyl]-L-lysyl-[protein] + CoA [RHEA:15213]
